Thiamine metabolism - Leptotrichia hongkongensis
KEGG pathway lhg00730
Organism: Leptotrichia hongkongensis (Prokaryotes > Bacteria > Fusobacteriota > Leptotrichia)
Projected from a reference pathway through KEGG orthologs, so not all of it need apply to this organism.
Only part of this genome's gene assignments is listed here.
Class: Metabolism > Metabolism of cofactors and vitamins

Reactions:
* Adenylyl-[sulfur-carrier protein] => Thiocarboxy-[sulfur-carrier protein]. [Enzyme]-S-sulfanylcysteine + Adenylyl-[sulfur-carrier protein] + Reduced acceptor <=> AMP + Thiocarboxy-[sulfur-carrier protein] + [Enzyme]-cysteine + Acceptor (R07461, EC 2.8.1.4). Catalysed by tRNA uracil 4-sulfurtransferase: JMUB5056_1601.
* Thiamin monophosphate => Thiamine. Thiamin monophosphate + H2O <=> Thiamine + Orthophosphate (R02135, EC 3.1.3.100). Catalysed by ribosome biogenesis GTPase / thiamine phosphate phosphatase: JMUB5056_0235.
* Thiamine => Thiamin diphosphate. ATP + Thiamine <=> AMP + Thiamin diphosphate (R00619, EC 2.7.6.2). Catalysed by thiamine pyrophosphokinase: JMUB5056_2227.
* Thiamin diphosphate => Thiamin monophosphate. Thiamin diphosphate + H2O <=> Thiamin monophosphate + Orthophosphate (R00615, EC 3.6.1.-). Catalysed by ribosome biogenesis GTPase / thiamine phosphate phosphatase: JMUB5056_0235.
* Thiamin diphosphate => Thiamin triphosphate. Thiamin diphosphate + ADP <=> Thiamin triphosphate + AMP (R11319, EC 2.7.4.3). Catalysed by adenylate kinase: JMUB5056_1971.
* D-Glyceraldehyde 3-phosphate + Pyruvate => 1-Deoxy-D-xylulose 5-phosphate. Pyruvate + D-Glyceraldehyde 3-phosphate <=> 1-Deoxy-D-xylulose 5-phosphate + CO2 (R05636, EC 2.2.1.7). Catalysed by 1-deoxy-D-xylulose-5-phosphate synthase: JMUB5056_1357.
* [Enzyme]-cysteine + L-Cysteine => [Enzyme]-S-sulfanylcysteine. [Enzyme]-cysteine + L-Cysteine <=> [Enzyme]-S-sulfanylcysteine + L-Alanine (R07460, EC 2.8.1.7). Catalysed by cysteine desulfurase: JMUB5056_1602, JMUB5056_1638.
